PpGpp biosynthesis in Parahaliea maris

Class: Purine metabolism. Proteins placed by automatic annotation (unreviewed entries).

Sub-pathway: ppGpp from GDP
Step 1 of 1: guanosine-3',5'-bis(diphosphate) 3'-diphosphatase (EC 3.1.7.2). Genes: spoT (FV139_09115, A0A5C9A2E8)
  guanosine 3',5'-bis(diphosphate) + H2O = GDP + diphosphate + H(+) [RHEA:14253]
